L-phenylalanine biosynthesis in Pseudonocardia benzenivorans CB1190

Class: Amino-acid biosynthesis. Proteins placed by automatic annotation (unreviewed entries).

Sub-pathway: phenylpyruvate from prephenate
Step 1 of 1: prephenate dehydratase (EC 4.2.1.51). Genes: pheA (Psed_0166, F4CIP5)
  prephenate + H(+) = 3-phenylpyruvate + CO2 + H2O [RHEA:21648]
